# Peptidoglycan biosynthesis - Nocardiopsis sp. LDBS0036
KEGG pathway nocb00550
Organism: Nocardiopsis sp. LDBS0036 (Prokaryotes > Bacteria > Actinomycetota > Nocardiopsis)
Projected from a reference pathway through KEGG orthologs, so not all of it need apply to this organism.
Only part of this genome's gene assignments is listed here.
Class: Metabolism > Glycan biosynthesis and metabolism

Reactions:
  UDP-N-acetyl-alpha-D-glucosamine => UDP-N-acetyl-3-(1-carboxyvinyl)-D-glucosamine. Phosphoenolpyruvate + UDP-N-acetyl-alpha-D-glucosamine <=> UDP-N-acetyl-3-(1-carboxyvinyl)-D-glucosamine + Orthophosphate (R00660, EC 2.5.1.7). Catalysed by UDP-N-acetylglucosamine 1-carboxyvinyltransferase: murA (UIS43_16770).
  UDP-N-acetyl-3-(1-carboxyvinyl)-D-glucosamine => UDP-N-acetylmuramate. UDP-N-acetylmuramate + NAD+ <=> UDP-N-acetyl-3-(1-carboxyvinyl)-D-glucosamine + NADH + H+ (R03191, EC 1.3.1.98). Catalysed by UDP-N-acetylmuramate dehydrogenase: UIS43_21135.
  UDP-N-acetylmuramate => UDP-N-acetylmuramoyl-L-alanine. ATP + UDP-N-acetylmuramate + L-Alanine <=> ADP + Orthophosphate + UDP-N-acetylmuramoyl-L-alanine (R03193, EC 6.3.2.8). Catalysed by UDP-N-acetylmuramate--alanine ligase: murC (UIS43_26240).
  UDP-N-acetylmuramoyl-L-alanine => UDP-N-acetylmuramoyl-L-alanyl-D-glutamate. ATP + UDP-N-acetylmuramoyl-L-alanine + D-Glutamate <=> ADP + Orthophosphate + UDP-N-acetylmuramoyl-L-alanyl-D-glutamate (R02783, EC 6.3.2.9). Catalysed by UDP-N-acetylmuramoylalanine--D-glutamate ligase: murD (UIS43_26225).
  UDP-N-acetylmuramoyl-L-alanyl-gamma-D-glutamyl-L-lysine + D-Alanyl-D-alanine => UDPMurNAc(oyl-L-Ala-D-gamma-Glu-L-Lys-D-Ala-D-Ala). ATP + UDP-N-acetylmuramoyl-L-alanyl-gamma-D-glutamyl-L-lysine + D-Alanyl-D-alanine <=> ADP + Orthophosphate + UDPMurNAc(oyl-L-Ala-D-gamma-Glu-L-Lys-D-Ala-D-Ala) (R04573, EC 6.3.2.10). Catalysed by UDP-N-acetylmuramoyl-tripeptide--D-alanyl-D-alanine ligase: murF (UIS43_02665), murF (UIS43_26215).
  UDPMurNAc(oyl-L-Ala-D-gamma-Glu-L-Lys-D-Ala-D-Ala) + di-trans,poly-cis-Undecaprenyl phosphate => MurAc(oyl-L-Ala-D-gamma-Glu-L-Lys-D-Ala-D-Ala)-diphospho-undecaprenol. UDPMurNAc(oyl-L-Ala-D-gamma-Glu-L-Lys-D-Ala-D-Ala) + di-trans,poly-cis-Undecaprenyl phosphate <=> UMP + MurAc(oyl-L-Ala-D-gamma-Glu-L-Lys-D-Ala-D-Ala)-diphospho-undecaprenol (R05629, EC 2.7.8.13). Catalysed by phospho-N-acetylmuramoyl-pentapeptide-transferase: mraY (UIS43_26220).
  MurAc(oyl-L-Ala-D-gamma-Glu-L-Lys-D-Ala-D-Ala)-diphospho-undecaprenol => Undecaprenyl-diphospho-N-acetylmuramoyl-(N-acetylglucosamine)-L-alanyl-gamma-D-glutamyl-L-lysyl-D-alanyl-D-alanine. MurAc(oyl-L-Ala-D-gamma-Glu-L-Lys-D-Ala-D-Ala)-diphospho-undecaprenol + UDP-N-acetyl-alpha-D-glucosamine <=> Undecaprenyl-diphospho-N-acetylmuramoyl-(N-acetylglucosamine)-L-alanyl-gamma-D-glutamyl-L-lysyl-D-alanyl-D-alanine + UDP (R05662, EC 2.4.1.227). Catalysed by UDP-N-acetylglucosamine--N-acetylmuramyl-(pentapeptide) pyrophosphoryl-undecaprenol N-acetylglucosamine transferase: UIS43_02725, murG (UIS43_26235).
  Undecaprenyl-diphospho-N-acetylmuramoyl-(N-acetylglucosamine)-L-alanyl-gamma-D-glutamyl-L-lysyl-D-alanyl-D-alanine => Undecaprenyl-diphospho-N-acetylmuramoyl-(N-acetylglucosamine)-L-alanyl-D-isoglutaminyl-L-lysyl-D-alanyl-D-alanine. ATP + Undecaprenyl-diphospho-N-acetylmuramoyl-(N-acetylglucosamine)-L-alanyl-gamma-D-glutamyl-L-lysyl-D-alanyl-D-alanine + Ammonia <=> ADP + Orthophosphate + Undecaprenyl-diphospho-N-acetylmuramoyl-(N-acetylglucosamine)-L-alanyl-D-isoglutaminyl-L-lysyl-D-alanyl-D-alanine (R05030, EC 6.3.5.13). Catalysed by lipid II isoglutaminyl synthase (glutamine-hydrolysing): UIS43_15380; lipid II isoglutaminyl synthase (glutamine-hydrolysing): UIS43_15385.
  UDP-N-acetylmuramoyl-L-alanyl-D-glutamate => UDP-N-acetylmuramoyl-L-alanyl-gamma-D-glutamyl-meso-2,6-diaminopimelate. ATP + UDP-N-acetylmuramoyl-L-alanyl-D-glutamate + meso-2,6-Diaminoheptanedioate <=> ADP + Orthophosphate + UDP-N-acetylmuramoyl-L-alanyl-gamma-D-glutamyl-meso-2,6-diaminopimelate (R02788, EC 6.3.2.13). Catalysed by UDP-N-acetylmuramoyl-L-alanyl-D-glutamate--2,6-diaminopimelate ligase: UIS43_08545, UIS43_26210.
  UDP-N-acetylmuramoyl-L-alanyl-gamma-D-glutamyl-meso-2,6-diaminopimelate + D-Alanyl-D-alanine => UDP-N-acetylmuramoyl-L-alanyl-D-glutamyl-6-carboxy-L-lysyl-D-alanyl-D-alanine. ATP + UDP-N-acetylmuramoyl-L-alanyl-gamma-D-glutamyl-meso-2,6-diaminopimelate + D-Alanyl-D-alanine <=> ADP + Orthophosphate + UDP-N-acetylmuramoyl-L-alanyl-D-glutamyl-6-carboxy-L-lysyl-D-alanyl-D-alanine (R04617, EC 6.3.2.10). Catalysed by UDP-N-acetylmuramoyl-tripeptide--D-alanyl-D-alanine ligase: murF.
  UDP-N-acetylmuramoyl-L-alanyl-D-glutamyl-6-carboxy-L-lysyl-D-alanyl-D-alanine + di-trans,poly-cis-Undecaprenyl phosphate => Undecaprenyl-diphospho-N-acetylmuramoyl-L-alanyl-D-glutamyl-meso-2,6-diaminopimeloyl-D-alanyl-D-alanine. UDP-N-acetylmuramoyl-L-alanyl-D-glutamyl-6-carboxy-L-lysyl-D-alanyl-D-alanine + di-trans,poly-cis-Undecaprenyl phosphate <=> UMP + Undecaprenyl-diphospho-N-acetylmuramoyl-L-alanyl-D-glutamyl-meso-2,6-diaminopimeloyl-D-alanyl-D-alanine (R05630, EC 2.7.8.13). Catalysed by phospho-N-acetylmuramoyl-pentapeptide-transferase: mraY.
  Undecaprenyl-diphospho-N-acetylmuramoyl-L-alanyl-D-glutamyl-meso-2,6-diaminopimeloyl-D-alanyl-D-alanine => Undecaprenyl-diphospho-N-acetylmuramoyl-(N-acetylglucosamine)-L-alanyl-D-glutamyl-meso-2,6-diaminopimeloyl-D-alanyl-D-alanine. Undecaprenyl-diphospho-N-acetylmuramoyl-L-alanyl-D-glutamyl-meso-2,6-diaminopimeloyl-D-alanyl-D-alanine + UDP-N-acetyl-alpha-D-glucosamine <=> Undecaprenyl-diphospho-N-acetylmuramoyl-(N-acetylglucosamine)-L-alanyl-D-glutamyl-meso-2,6-diaminopimeloyl-D-alanyl-D-alanine + UDP (R05032, EC 2.4.1.227). Catalysed by UDP-N-acetylglucosamine--N-acetylmuramyl-(pentapeptide) pyrophosphoryl-undecaprenol N-acetylglucosamine transferase: UIS43_02725, murG.
  UDP-N-acetyl-3-(1-carboxyvinyl)-D-glucosamine => UDP-N-acetylmuramate. UDP-N-acetylmuramate + NADP+ <=> UDP-N-acetyl-3-(1-carboxyvinyl)-D-glucosamine + NADPH + H+ (R03192, EC 1.3.1.98). Catalysed by UDP-N-acetylmuramate dehydrogenase: UIS43_21135.
  D-Alanine <=> D-Alanyl-D-alanine. ATP + 2 D-Alanine <=> ADP + Orthophosphate + D-Alanyl-D-alanine (R01150, EC 6.3.2.4). Catalysed by D-alanine-D-alanine ligase: UIS43_04860, UIS43_10895, UIS43_18975, UIS43_22525.
  di-trans,poly-cis-Undecaprenyl diphosphate => di-trans,poly-cis-Undecaprenyl phosphate. di-trans,poly-cis-Undecaprenyl diphosphate + H2O <=> di-trans,poly-cis-Undecaprenyl phosphate + Orthophosphate (R05627, EC 3.6.1.27). Catalysed by undecaprenyl-diphosphatase: UIS43_16045.

Other genes on the map:
  UIS43_26200: penicillin-binding protein 2 [K03587; EC 3.4.16.4]
  UIS43_18320: FtsW/RodA/SpoVE family cell cycle protein [K03588; EC 2.4.99.28]
  ftsW (UIS43_26230): (GenBank) putative lipid II flippase FtsW [K03588; EC 2.4.99.28]
  mrdA (UIS43_10585): (GenBank) penicillin-binding protein 2 [K05515; EC 3.4.16.4]
  rodA (UIS43_10580): (GenBank) rod shape-determining protein RodA [K05837; EC 2.4.99.28]
  dacB (UIS43_16195): (GenBank) D-alanyl-D-alanine carboxypeptidase/D-alanyl-D-alanine-endopeptidase [K07259; EC 3.4.16.4, 3.4.21.-]
  dacB (UIS43_20435): (GenBank) D-alanyl-D-alanine carboxypeptidase/D-alanyl-D-alanine-endopeptidase [K07259; EC 3.4.16.4, 3.4.21.-]
  UIS43_06660: M15 family metallopeptidase [K07260; EC 3.4.17.14]
